Heme O biosynthesis in Pedobacter ginsenosidimutans

Class: Porphyrin-containing compound metabolism. Proteins placed by automatic annotation (unreviewed entries).

Sub-pathway: heme O from protoheme
Step 1 of 1: heme o synthase (EC 2.5.1.141). Genes: ctaB (ASU31_07180, A0A0T5VRV7)
  heme b + (2E,6E)-farnesyl diphosphate + H2O = Fe(II)-heme o + diphosphate [RHEA:28070]
